MapMan bin: Protein homeostasis > ubiquitin-proteasome system > N-degron pathways > Ac/N-degron pathway > Doa10 E3 ubiquitin ligase complex
Species: Chara braunii
Database: MapMan bin assignment (PLAZA 5.0)
Identifier: 19.2.1.1.1
Parent bin: Protein homeostasis > ubiquitin-proteasome system > N-degron pathways > Ac/N-degron pathway
Child terms with annotated genes: Protein homeostasis > ubiquitin-proteasome system > N-degron pathways > Ac/N-degron pathway > Doa10 E3 ubiquitin ligase complex > E3 ubiquitin ligase component Doa10 (1); Protein homeostasis > ubiquitin-proteasome system > N-degron pathways > Ac/N-degron pathway > Doa10 E3 ubiquitin ligase complex > E2 ubiquitin-conjugating component Ubc32 (1); Protein homeostasis > ubiquitin-proteasome system > N-degron pathways > Ac/N-degron pathway > Doa10 E3 ubiquitin ligase complex > E2 ubiquitin-conjugating component Ubc33/34 (1)

Protein homeostasis > ubiquitin-proteasome system > N-degron pathways > Ac/N-degron pathway > Doa10 E3 ubiquitin ligase complex > E3 ubiquitin ligase component Doa10 (1):
CBR_g17730

Protein homeostasis > ubiquitin-proteasome system > N-degron pathways > Ac/N-degron pathway > Doa10 E3 ubiquitin ligase complex > E2 ubiquitin-conjugating component Ubc32 (1):
CBR_g19546

Protein homeostasis > ubiquitin-proteasome system > N-degron pathways > Ac/N-degron pathway > Doa10 E3 ubiquitin ligase complex > E2 ubiquitin-conjugating component Ubc33/34 (1):
CBR_g29935
